Organism: Chondrus crispus

Inferred computationally, by protein orthology, from the curated rice pathway; names of forms and residue numbers follow that pathway's proteins.

Steps:

Reaction 1: 5-methyltetrahydropteroyltriglutamate--homocysteine S-methyltransferase
Equation: LHCYS + 5-methyltetrahydropteroyltri-L-glutamate -> L-Met + tetrahydropteroyltri-L-glutamate
Compartment: cytosol
Enzyme or catalyst: CHC_T00009326001, 5-methyltetrahydropteroyltriglutamate-homocysteine S-methyltransferase activity (EC 2.1.1.14)
Where:
  LHCYS = L-homocysteine
  5-methyltetrahydropteroyltri-L-glutamate = 5-methyltetrahydropteroyltri-L-glutamic acid
  L-Met = L-methionine zwitterion
  tetrahydropteroyltri-L-glutamate = tetrahydropteroyltri-L-glutamic acid
Follows, from another pathway: Adenosylhomocysteinase
Leads on, in another pathway, to: Methionine adenosyltransferase

Members (1): CHC_T00009326001

Name of the pathway: Methionine biosynthesis II
Plant Reactome R-CCR-1119400; GO: L-methionine biosynthetic process (GO:0071265)

Parent pathway: Amino acid biosynthesis